Mureine biosynthesis in Macrococcus caseolyticus JCSC5402

Genome GCF_000010585.1 (Bacilli); 11 of 11 orthologous groups present.

- MurA, UDP-N-acetylglucosamine enolpyruvyl transferase (COG0766; EC 2.5.1.7): MCCL_RS09870 (WP_015912254.1, 427 aa), MCCL_RS09995 (WP_015912277.1, 420 aa)
- MurB, UDP-N-acetylmuramate dehydrogenase (COG0812; 1.3.1.98): MCCL_RS02620 (WP_012656394.1, 304 aa)
- MurC, UDP-N-acetylmuramate-alanine ligase (COG0773; EC 6.3.2.8): MCCL_RS07825 (WP_012657322.1, 431 aa)
- MurD, UDP-N-acetylmuramoylalanine-D-glutamate ligase (COG0771; EC 6.3.2.9): MCCL_RS04100 (WP_012656663.1, 445 aa)
- MurE, UDP-N-acetylmuramyl tripeptide synthase (COG0769; EC 6.3.2.13): MCCL_RS03425 (WP_012656539.1, 489 aa), MCCL_RS09130 (WP_012657524.1, 438 aa)
- MurF, UDP-N-acetylmuramyl pentapeptide synthase (COG0770; EC 6.3.2.10): MCCL_RS09785 (WP_041636525.1, 445 aa)
- Rfe, UDP-N-acetylmuramyl pentapeptide phosphotransferase/UDP-N-acetylglucosamine-1-phosphate transferase (COG0472; EC 2.7.8.13): MCCL_RS02675 (WP_012656404.1, 348 aa), MCCL_RS04095 (WP_012656662.1, 322 aa)
- MurG, UDP-N-acetylglucosamine:LPS N-acetylglucosamine transferase (COG0707; EC 2.4.1.227): MCCL_RS03420 (WP_041635858.1, 389 aa), MCCL_RS05995 (WP_012656974.1, 353 aa)
- MurI, Glutamate racemase (COG0796; EC 5.1.1.3): MCCL_RS07295 (WP_041636055.1, 268 aa)
- DdlA, D-alanine-D-alanine ligase (COG1181; EC 6.3.2.4): MCCL_RS09790 (WP_015912240.1, 356 aa)
- Alr, Alanine racemase (COG0787; EC 5.1.1.1): MCCL_RS05905 (WP_012656959.1, 360 aa), MCCL_RS09755 (WP_015912233.1, 380 aa)
